D-ribose degradation in Mycetocola zhadangensis

Class: Carbohydrate metabolism. Proteins placed by automatic annotation (unreviewed entries).

Sub-pathway: D-ribose 5-phosphate from beta-D-ribopyranose
Step 2 of 2: ribokinase (EC 2.7.1.15). Genes: rbsK (D9V28_09505, A0A3L7J1J6), rbsK (D9V28_09265, A0A3L7J2A2)
  D-ribose + ATP = D-ribose 5-phosphate + ADP + H(+) [RHEA:13697]
